Carbohydrate-active enzymes of one genome, by CAZy family (locus or protein name [GenBank protein]).
Glycoside Hydrolases (GH) in 73 proteins; GlycosylTransferases (GT) in 42 proteins; Polysaccharide Lyases (PL) in 1 proteins; Carbohydrate Esterases (CE) in 5 proteins; Carbohydrate-Binding Modules (CBM) in 13 proteins

GH1
  CRN73_26135 [ATM56419.1]
  CRN73_05015 [ATM52542.1]
  CRN73_06390 [ATM52803.1]
  CRN73_05975 [ATM52726.1]
  CRN73_19515 [ATM55181.1]
  CRN73_03345 [ATM52245.1]
  CRN73_05105 [ATM52559.1]
  CRN73_02060 [ATM52007.1]
GH2
  CRN73_29940 (LacZ) [ATM57264.1]
  CRN73_24165 (LacZ) [ATM56048.1]
GH3
  CRN73_21080 [ATM55468.1]
  CRN73_02025 [ATM52000.1]
GH4
  CRN73_10435 [ATM53553.1]
  CRN73_13045 [ATM54017.1]
  CRN73_13785 [ATM56799.1]
  CRN73_10810 [ATM53623.1]
  CRN73_22030 [ATM55647.1]
  CRN73_24610 [ATM56132.1]
  CRN73_22640 [ATM55757.1]
GH5+CBM35
  CRN73_05110 [ATM52560.1]
GH8
  CRN73_09695 [ATM53422.1]
  CRN73_09735 [ATM53429.1]
GH13
  CRN73_13795 (TreC) [ATM54151.1]
  CRN73_10000 [ATM53476.1]
  CRN73_25460 [ATM56293.1]
  CRN73_01020 [ATM51819.1]
GH18
  CRN73_21815 [ATM55606.1]
GH19
  CRN73_03410 [ATM52258.1]
GH23
  CRN73_14885 [ATM56811.1]
  CRN73_12720 [ATM53957.1]
  CRN73_06745 [ATM52872.1]
  CRN73_03960 [ATM52358.1]
  CRN73_22945 [ATM55816.1]
  CRN73_00390 [ATM51705.1]
GH23+CBM50+CBM50
  CRN73_16150 [ATM54572.1]
GH24
  CRN73_22850 [ATM55798.1]
  CRN73_19810 [ATM55237.1]
  CRN73_04390 [ATM52435.1]
  CRN73_21375 [ATM55521.1]
GH31
  CRN73_10445 [ATM53555.1]
  CRN73_19545 [ATM55186.1]
GH32
  CRN73_06035 [ATM56742.1]
  CRN73_17710 [ATM54859.1]
GH33
  CRN73_24280 [ATM56070.1]
GH36
  CRN73_11420 [ATM53731.1]
GH37
  CRN73_09630 (TreF) [ATM53409.1]
  CRN73_00380 (TreA) [ATM51703.1]
GH42
  CRN73_17250 [ATM54777.1]
GH43
  CRN73_15560 [ATM54468.1]
GH43+CBM91
  CRN73_07170 [ATM52950.1]
  CRN73_14170 [ATM54215.1]
GH53
  CRN73_17245 [ATM54776.1]
GH77
  CRN73_09190 [ATM53325.1]
GH78
  CRN73_25385 [ATM56278.1]
  CRN73_25730 [ATM56345.1]
GH102
  CRN73_05610 [ATM52656.1]
GH103
  CRN73_04930 [ATM52525.1]
GH105
  CRN73_00850 [ATM51789.1]
GH108
  CRN73_22475 [ATM55732.1]
GH172
  CRN73_30015 [ATM57272.1]
GH186
  CRN73_20865 (MdoG) [ATM55428.1]
  CRN73_26045 (MdoD) [ATM56401.1]
GHnc
  CRN73_27780 [ATM56935.1]
  CRN73_06995 [ATM52919.1]
  CRN73_09990 [ATM53474.1]
  CRN73_28655 [ATM57064.1]
  CRN73_01270 [ATM51863.1]
  CRN73_21035 [ATM56869.1]
GT2
  CRN73_10215 [ATM53515.1]
  CRN73_09515 [ATM53388.1]
  CRN73_20870 [ATM55429.1]
  CRN73_10130 [ATM53502.1]
  CRN73_10205 (fragment) [ATM56771.1]
  CRN73_09755 (BcsA) [ATM53433.1]
  CRN73_09705 (BcsA) [ATM53423.1]
  CRN73_13100 (PgaC) [ATM54026.1]
  CRN73_01710 [ATM51944.1]
  CRN73_01720 [ATM51946.1]
  CRN73_01635 [ATM51930.1]
GT4
  CRN73_10190 [ATM53512.1]
  CRN73_10185 [ATM53511.1]
GT5
  CRN73_09250 [ATM53336.1]
GT9
  CRN73_10155 [ATM53507.1]
  CRN73_21705 [ATM55585.1]
  CRN73_10150 [ATM53506.1]
  CRN73_10170 (fragment) [ATM56770.1]
  CRN73_10180 (RfaQ) [ATM53510.1]
GT19
  CRN73_15995 [ATM54551.1]
GT20
  CRN73_00865 [ATM51792.1]
GT26
  CRN73_11910 [ATM53818.1]
GT28
  CRN73_15460 (MurG) [ATM54448.1]
GT30
  CRN73_10210 [ATM53514.1]
GT35
  CRN73_09245 [ATM53335.1]
  CRN73_09195 [ATM53326.1]
GT51
  CRN73_09095 [ATM53307.1]
  CRN73_15835 (MrcB) [ATM54521.1]
  CRN73_08215 [ATM53146.1]
  CRN73_03790 [ATM52326.1]
GT56
  CRN73_11900 [ATM53816.1]
GT73
  CRN73_10160 [ATM53508.1]
GT83
  CRN73_09500 [ATM53385.1]
GT99+GT2+GTnc
  CRN73_01610 [ATM51926.1]
GT119
  CRN73_15455 [ATM54447.1]
  CRN73_18580 [ATM55020.1]
GT120
  CRN73_11905 [ATM53817.1]
GT121
  CRN73_10165 [ATM56769.1]
GT130
  CRN73_01705 [ATM51943.1]
GTnc
  CRN73_01700 [ATM51942.1]
PL22
  CRN73_06060 [ATM52742.1]
CE4
  CRN73_25170 [ATM56237.1]
CE4+GH153
  CRN73_13105 (PgaB) [ATM56795.1]
CE8
  CRN73_19195 [ATM55119.1]
CE9
  CRN73_18750 [ATM55044.1]
CE11
  CRN73_15490 (LpxC) [ATM54454.1]
CBM34+GH13
  CRN73_16800 [ATM54690.1]
CBM41+CBM48+GH13
  CRN73_15815 [ATM54518.1]
CBM48+GH13
  CRN73_09265 [ATM53339.1]
  CRN73_09260 [ATM53338.1]
CBM50
  CRN73_05290 [ATM52595.1]
  CRN73_06315 [ATM52788.1]
  CRN73_24830 [ATM56172.1]
  CRN73_00760 [ATM51771.1]

The entry described above is Klebsiella pneumoniae FDAARGOS_443.